tRNA modification in Halarcobacter anaerophilus DSM 24636

Genome GCF_006459125.1 (Campylobacterota); 35 of 67 orthologous groups present.

- DusA, tRNA-dihydrouridine synthase (COG0042; EC 1.3.1.91): AANAER_RS03130 (WP_044416086.1, 310 aa)
- MiaA, tRNA A37 N6-isopentenylltransferase MiaA (COG0324; EC 2.5.1.75): AANAER_RS00990 (WP_129081393.1, 289 aa)
- MiaB, tRNA A37 methylthiotransferase MiaB (COG0621; EC 2.8.4.3): AANAER_RS06370 (WP_129082648.1, 422 aa), AANAER_RS13130 (WP_129082012.1, 438 aa), AANAER_RS13300 (WP_129082031.1, 449 aa)
- TsaB, tRNA A37 threonylcarbamoyladenosine modification protein TsaB (COG1214): AANAER_RS02120 (WP_129082718.1, 150 aa)
- TsaC, tRNA A37 threonylcarbamoyladenosine synthetase subunit TsaC/SUA5/YrdC (COG0009; EC 2.7.7.87): AANAER_RS06125 (WP_129081923.1, 147 aa)
- TsaD, tRNA A37 threonylcarbamoyltransferase TsaD (COG0533; EC 2.3.1.234): AANAER_RS01555 (WP_129081478.1, 331 aa)
- TsaE, tRNA A37 threonylcarbamoyladenosine biosynthesis protein TsaE (COG0802): AANAER_RS07160 (WP_129081610.1, 138 aa)
- TcdA, tRNA A37 threonylcarbamoyladenosine dehydratase (COG1179): AANAER_RS04190 (WP_129082543.1, 216 aa)
- Bud32, tRNA A37 threonylcarbamoyltransferase component Bud32 (COG3642): AANAER_RS10340 (WP_129081149.1, 258 aa)
- TrmB, tRNA G46 N7-methylase TrmB (COG0220; EC 2.1.1.33): AANAER_RS05730 (WP_129081862.1, 401 aa)
- TrmD, tRNA G37 N-methylase TrmD (COG0336; EC 2.1.1.228): AANAER_RS02325 (WP_129082742.1, 225 aa)
- MnmA, tRNA U34 2-thiouridine synthase MnmA/TrmU, contains the PP-loop ATPase domain (COG0482; EC 2.8.1.13): AANAER_RS03300 (WP_129082404.1, 344 aa)
- MnmC, tRNA U34 5-methylaminomethyl-2-thiouridine-forming methyltransferase MnmC (COG4121; EC 2.1.1.61): AANAER_RS01290 (WP_228711129.1, 212 aa)
- MnmE, tRNA U34 5-carboxymethylaminomethyl modifying GTPase MnmE/TrmE (COG0486): AANAER_RS11275 (WP_129082255.1, 446 aa)
- MnmG, tRNA U34 5-carboxymethylaminomethyl modifying enzyme MnmG/GidA (COG0445): AANAER_RS14225 (WP_129083026.1, 622 aa)
- PcnB, tRNA nucleotidyltransferase/poly(A) polymerase (COG0617; EC 2.7.7.72): AANAER_RS02810 (WP_170218427.1, 458 aa)
- QueA, S-adenosylmethionine:tRNA-ribosyltransferase-isomerase (queuine synthetase) (COG0809; EC 2.4.99.17): AANAER_RS08455 (WP_129080868.1, 341 aa)
- QueC, 7-cyano-7-deazaguanine synthase (queuosine biosynthesis) (COG0603; EC 6.3.4.20): AANAER_RS02235 (WP_129082734.1, 223 aa)
- QueD, 6-pyruvoyl-tetrahydropterin synthase (COG0720; EC 4.1.2.50): AANAER_RS02230 (WP_044416368.1, 177 aa)
- QueE, 7-carboxy-7-deazaguanine synthase NrdG/QueE (COG0602; EC:4.3.99.3): AANAER_RS02225 (WP_129082733.1, 249 aa)
- QueFC, NADPH-dependent 7-cyano-7-deazaguanine reductase QueF, C-terminal domain (COG0780; EC 1.7.1.13): AANAER_RS00075 (WP_129081255.1, 125 aa)
- SpoU, tRNA G18 (ribose-2'-O)-methylase SpoU (COG0566; EC 2.1.1.34): AANAER_RS00975 (WP_129081391.1, 227 aa)
- RluF, tRNA(Tyr)-35 pseudouridylate synthase RluF (COG1187): AANAER_RS00860 (WP_129081376.1, 266 aa), AANAER_RS09235 (WP_129080984.1, 194 aa)
- Tgt, Queuine/archaeosine tRNA-ribosyltransferase (COG0343; EC 2.4.2.29): AANAER_RS13250 (WP_129082025.1, 377 aa)
- TilS, tRNA(Ile)-lysidine synthase TilS/MesJ or tRNA-C32 2-thiocytidine synthase TtcA (COG0037; EC 6.3.4.19;EC 2.8.1.-): AANAER_RS08005 (WP_129081739.1, 252 aa), AANAER_RS13305 (WP_129082032.1, 327 aa)
- TrmA, tRNA/tmRNA/rRNA uracil-C5-methylase, TrmA/RlmC/RlmD family (COG2265; EC 2.1.1.35;EC 2.1.1.189;EC 2.1.1.190): AANAER_RS13860 (WP_129082456.1, 373 aa)
- Dcm, tRNA-C38 C5-methylase DNMT2/TRDMT1 (COG0270; EC 2.1.1.204): AANAER_RS07340 (WP_129081634.1, 513 aa)
- CmoM, tRNA-U34 5-carboxymethoxyuridine methylase CmoM (COG2227; EC:2.1.1.-): AANAER_RS13935 (WP_129082442.1, 400 aa)
- TapT, tRNA-U47 aminocarboxypropyltransferase TapT (COG1187; EC:2.5.1.25): AANAER_RS00860 (WP_129081376.1, 266 aa), AANAER_RS09235 (WP_129080984.1, 194 aa)
- TrmL, tRNA(Leu) C34 or U34 (ribose-2'-O)-methylase TrmL, contains SPOUT domain (COG0219; EC 2.1.1.207): AANAER_RS08330 (WP_044418630.1, 154 aa)
- TrmN6, tRNA1(Val) A37 N6-methylase TrmN6 (COG4123; EC 2.1.1.223): AANAER_RS09630 (WP_129081041.1, 236 aa)
- TruA, tRNA-U38,U39,U40 pseudouridine synthase TruA (COG0101; EC 5.4.99.12): AANAER_RS13820 (WP_129082463.1, 240 aa)
- TruB, tRNA-U55 pseudouridine synthase TruB (COG0130; EC 5.4.99.25): AANAER_RS02010 (WP_129082699.1, 283 aa)
- TruD, tRNA(Glu) U13 pseudouridine synthase TruD (COG0585; EC 5.4.99.27): AANAER_RS01705 (WP_129081499.1, 333 aa), AANAER_RS04505 (WP_129082789.1, 354 aa)
- Tyw1, Wyosine [tRNA(Phe)-imidazoG37] synthetase (COG0731; EC 4.1.3.44): AANAER_RS10085 (WP_129081104.1, 305 aa)
Not found in this genome: MiaE (COG4445), Pcc1 (COG2892), Trm11 (COG1041), QueG (COG1600), CCA1 (COG1746), Cgi121 (COG1617), Gcd14 (COG2519), Pus10 (COG1258), SEN2 (COG1676), SelU (COG2603), TadA (COG0590), Tan1 (COG1818), Thg1 (COG4021), TiaS (COG1571), TmcA (COG1444), TmcAL (COG1323), Trl1 (COG5324), Trm4 (COG0144), Trm5 (COG2520), Trm7 (COG0293), TrmFO (COG1206), TrmJ (COG0565), CmoB (COG0500), TrmK (COG2384), TrmO (COG1720), TrmR (COG4122), TrmY (COG1901), Trm1 (COG1867), Trm10 (COG2419), Trm14 (COG0116), Tyw3 (COG1590),  (COG2117)
